Organism: Durio zibethinus
Source: MapMan bin assignment (PLAZA 5.0)

Genes assigned to this bin (1):
- Duzib106G1039

MapMan bin: Coenzyme metabolism > molybdenum cofactor biosynthesis > molybdopterin biosynthesis > molybdopterin synthase complex > sulfur carrier component CNX7
Identifier: 7.1.2.2.2
Parent bin: Coenzyme metabolism > molybdenum cofactor biosynthesis > molybdopterin biosynthesis > molybdopterin synthase complex
